One subsystem of phaeogem Chrysoparadoxa australica, a genome-scale metabolic model of Chrysoparadoxa australica: 4 reactions and 33 genes.

1. Isopentenyl-diphosphate delta3-delta2-isomerase
   3-methylbut-3-en-1-yl diphosphate ⇌ prenyl diphosphate  (cytosol)
   Genes: (C_australica_Contig_271_7_2) or (C_australica_Contig_833_1_1) or (C_australica_Contig_2658_3_1) or (C_australica_Contig_799_5_1)

2. Dimethylallyl-diphosphate:isopentenyl-diphosphate
   prenyl diphosphate + 3-methylbut-3-en-1-yl diphosphate → geranyl diphosphate + diphosphate  (cytosol)
   Genes: (C_australica_Contig_438_1_4) or (C_australica_Contig_907_5_1) or (C_australica_Contig_62_5_1) or (C_australica_Contig_415_6_1) or (C_australica_Contig_798_5_1) or (C_australica_Contig_247_2_2) or (C_australica_Contig_2133_2_1) or (C_australica_Contig_2350_1_1) or (C_australica_Contig_434_6_1) or (C_australica_Contig_52_12_7) or (C_australica_Contig_833_1_1) or (C_australica_Contig_365_2_1) or (C_australica_Contig_6777_1_1 and C_australica_Contig_14380_1_1 and C_australica_Contig_18857_1_1 and C_australica_Contig_5199_1_1) or (C_australica_Contig_1134_4_3) or (C_australica_Contig_887_1_3) or (C_australica_Contig_18857_1_1 and C_australica_Contig_6777_1_1 and C_australica_Contig_14380_1_1 and C_australica_Contig_5199_1_1 and C_australica_Contig_2478_1_1) or (C_australica_Contig_21208_1_1) or (C_australica_Contig_14927_1_1) or (C_australica_Contig_1213_5_1) or (C_australica_Contig_14927_1_1 and C_australica_Contig_798_5_1) or (C_australica_Contig_6777_1_1) or (C_australica_Contig_18293_1_1 and C_australica_Contig_2626_1_1) or (C_australica_Contig_18293_1_1 and C_australica_Contig_2626_1_1 and C_australica_Contig_1120_4_1) or (C_australica_Contig_6777_1_1 and C_australica_Contig_14380_1_1 and C_australica_Contig_18857_1_1) or (C_australica_Contig_18293_1_1) or (C_australica_Contig_5199_1_1) or (C_australica_Contig_1045_2_7) or (C_australica_Contig_2133_2_1 and C_australica_Contig_21208_1_1) or (C_australica_Contig_478_1_3) or (C_australica_Contig_1203_2_1) or (C_australica_Contig_17942_1_1) or (C_australica_Contig_12764_1_1)

3. Z-farnesyl diphosphate synthase
   geranyl diphosphate + 3-methylbut-3-en-1-yl diphosphate → diphosphate + (2Z,6E)-farnesyl diphosphate  (cytosol)
   Genes: C_australica_Contig_14927_1_1

4. (2Z,6E)-farnesyl-diphosphate:isopentenyl-diphosphate farnesylcistransferase (adding 7 isopentenyl units)
   (2Z,6E)-farnesyl diphosphate + 7 3-methylbut-3-en-1-yl diphosphate → mono-trans,octa-cis-decaprenyl diphosphate + 7 diphosphate  (cytosol)
   Genes: C_australica_Contig_14927_1_1

Genes: C_australica_Contig_14927_1_1, C_australica_Contig_438_1_4, C_australica_Contig_907_5_1, C_australica_Contig_62_5_1, C_australica_Contig_415_6_1, C_australica_Contig_798_5_1, C_australica_Contig_247_2_2, C_australica_Contig_2133_2_1, C_australica_Contig_2350_1_1, C_australica_Contig_434_6_1, C_australica_Contig_52_12_7, C_australica_Contig_833_1_1, C_australica_Contig_365_2_1, C_australica_Contig_6777_1_1, C_australica_Contig_14380_1_1, C_australica_Contig_18857_1_1, C_australica_Contig_5199_1_1, C_australica_Contig_1134_4_3, C_australica_Contig_887_1_3, C_australica_Contig_2478_1_1, C_australica_Contig_21208_1_1, C_australica_Contig_1213_5_1, C_australica_Contig_18293_1_1, C_australica_Contig_2626_1_1, C_australica_Contig_1120_4_1, C_australica_Contig_1045_2_7, C_australica_Contig_478_1_3, C_australica_Contig_1203_2_1, C_australica_Contig_17942_1_1, C_australica_Contig_12764_1_1, C_australica_Contig_271_7_2, C_australica_Contig_2658_3_1, C_australica_Contig_799_5_1

Subsystem: mono-trans, poly-cis decaprenyl phosphate biosynthesis